Menaquinone biosynthesis in Legionella fallonii LLAP-10

Class: Quinol/quinone metabolism. Proteins placed by automatic annotation (unreviewed entries).

Sub-pathway: menaquinol from 1,4-dihydroxy-2-naphthoate
Step 2 of 2: demethylmenaquinone methyltransferase (EC 2.1.1.163); 2-methoxy-6-polyprenyl-1,4-benzoquinol methylase (EC 2.1.1.201). Genes: ubiE (LFA_3640, A0A098GAB9)
  a 2-demethylmenaquinol + S-adenosyl-L-methionine = a menaquinol + S-adenosyl-L-homocysteine + H(+) [RHEA:42640]
  a 2-methoxy-6-(all-trans-polyprenyl)benzene-1,4-diol + S-adenosyl-L-methionine = a 5-methoxy-2-methyl-3-(all-trans-polyprenyl)benzene-1,4-diol + S-adenosyl-L-homocysteine + H(+) [RHEA:28286]
